purine nucleobases degradation II (anaerobic) in Ectocarpus fasciculatus
Subsystem of 16bestgem Ectocarpus fasciculatus MALE, a genome-scale metabolic model of Ectocarpus fasciculatus. It holds 13 reactions and 19 genes.

- 5-formimidoyltetrahydrofolate + 2 H+ <=> ammonium + a 5,10-methenyltetrahydrofolate in the cytosol. formimidoyltetrahydrofolate cyclodeaminase, encoded by E_fasciculatus_M_contig31_10469_1.
- a 5,10-methenyltetrahydrofolate + H2O <=> an N10-formyltetrahydrofolate + H+ in the cytosol. 5,10-Methenyltetrahydrofolate 5-hydrolase(decyclizing), encoded by (E_fasciculatus_M_contig41_12745_1) or (E_fasciculatus_M_contig209_6901_1) or (E_fasciculatus_M_contig5_14064_1) or (E_fasciculatus_M_contig3_9993_1).
- an N10-formyltetrahydrofolate + H2O => a tetrahydrofolate + formate + H+ in the cytosol. 10-Formyltetrahydrofolate amidohydrolase, encoded by E_fasciculatus_M_contig2_6467_1.
- L-serine + a tetrahydrofolate <=> glycine + a 5,10-methylenetetrahydrofolate + H2O in the cytosol. 5,10-Methylenetetrahydrofolate:glycine hydroxymethyltransferase, encoded by (E_fasciculatus_M_contig79_17445_1) or (E_fasciculatus_M_contig41_12727_1) or (E_fasciculatus_M_contig210_7070_1).
- a 5,10-methylenetetrahydrofolate + NADP+ <=> a 5,10-methenyltetrahydrofolate + NADPH in the cytosol. 5,10-methylenetetrahydrofolate:NADP+ oxidoreductase, encoded by (E_fasciculatus_M_contig41_12745_1) or (E_fasciculatus_M_contig209_6901_1) or (E_fasciculatus_M_contig79_17459_1) or (E_fasciculatus_M_contig5_14064_1) or (E_fasciculatus_M_contig3_9993_1).
- H+ + H2O + guanine => ammonium + xanthine in the cytosol. Guanine aminohydrolase, encoded by (E_fasciculatus_M_contig74_17100_1) or (E_fasciculatus_M_contig118_1867_1) or (E_fasciculatus_M_contig10_659_1).
- xanthine + NAD+ + H2O <=> urate + NADH + H+ in the cytosol. xanthine:NAD+ oxidoreductase, encoded by (E_fasciculatus_M_contig40_12482_1) or (E_fasciculatus_M_contig299_9797_1).
- phosphate + acetyl-CoA <=> acetyl phosphate + CoA in the cytosol. Acetyl-CoA:orthophosphate acetyltransferase, encoded by (E_fasciculatus_M_contig150_4029_1) or (E_fasciculatus_M_contig127_2462_1).
- 2-aminoprop-2-enoate => 2-iminopropanoate in the cytosol. RXN-15124, no gene assigned.
- 2-iminopropanoate + H2O => pyruvate + ammonium in the cytosol. RXN-15127, encoded by (E_fasciculatus_M_contig32_10725_1) or (E_fasciculatus_M_contig65_16037_1).
- hypoxanthine + H2O + NAD+ <=> 6,8-dihydroxypurine + NADH + H+ in the cytosol. RXN-8751, encoded by (E_fasciculatus_M_contig40_12482_1) or (E_fasciculatus_M_contig299_9797_1).
- 6,8-dihydroxypurine + H2O + NAD+ => urate + NADH + H+ in the cytosol. RXN-8752, encoded by (E_fasciculatus_M_contig40_12482_1) or (E_fasciculatus_M_contig299_9797_1).
- purine + H2O + NAD+ => 8-hydroxypurine + NADH + H+ in the cytosol. RXN-8753, encoded by (E_fasciculatus_M_contig299_9797_1) or (E_fasciculatus_M_contig40_12482_1).

Genes: E_fasciculatus_M_contig31_10469_1, E_fasciculatus_M_contig2_6467_1, E_fasciculatus_M_contig79_17445_1, E_fasciculatus_M_contig41_12727_1, E_fasciculatus_M_contig210_7070_1, E_fasciculatus_M_contig74_17100_1, E_fasciculatus_M_contig118_1867_1, E_fasciculatus_M_contig10_659_1, E_fasciculatus_M_contig41_12745_1, E_fasciculatus_M_contig209_6901_1, E_fasciculatus_M_contig5_14064_1, E_fasciculatus_M_contig3_9993_1, E_fasciculatus_M_contig79_17459_1, E_fasciculatus_M_contig150_4029_1, E_fasciculatus_M_contig127_2462_1, E_fasciculatus_M_contig32_10725_1, E_fasciculatus_M_contig65_16037_1, E_fasciculatus_M_contig40_12482_1, E_fasciculatus_M_contig299_9797_1